KDO(2)-lipid A biosynthesis in Pseudomonas trivialis

Class: Glycolipid biosynthesis. Proteins placed by automatic annotation (unreviewed entries).

Sub-pathway: KDO(2)-lipid A from CMP-3-deoxy-D-manno-octulosonate and lipid IV(A)
Step 3 of 4: Kdo2-lipid IVA acyltransferase (EC 2.3.1.241). Genes: lpxL (AA957_22980, A0A0H5AFJ6)
  an alpha-Kdo-(2->4)-alpha-Kdo-(2->6)-lipid IVA + a fatty acyl-[ACP] = an alpha-Kdo-(2->4)-alpha-Kdo-(2->6)-(acyl)-lipid IVA + holo-[ACP] [RHEA:69396]

Not placed at a step:
Other members. Genes: acpP (AA957_21335, A0A0H5ABS9)
